Propanoate metabolism in Streptomyces sp HPH0547
Subsystem of AGORA2 Streptomyces sp HPH0547, a genome-scale metabolic model of Streptomyces sp HPH0547, version 2.01. It holds 6 reactions and 22 genes.

1. Acetoacetyl Coenzyme A:Acetate Coa-Transferase, EC 6.2.1.16
   Acetoacetate + ATP + CoA => Acetoacetyl-CoA + AMP + Diphosphate  (cytosol)
   Genes: HMPREF1486_RS03195 or (HMPREF1486_RS20300 or HMPREF1486_RS19720 or HMPREF1486_RS18850 or HMPREF1486_RS27850 or HMPREF1486_RS27675 or HMPREF1486_RS03330 or HMPREF1486_RS14145 or HMPREF1486_RS03350 or HMPREF1486_RS20245 or HMPREF1486_RS00520 or HMPREF1486_RS10025 or HMPREF1486_RS07970 or HMPREF1486_RS29400 or HMPREF1486_RS05475)

2. Acylyl-CoA reductase
   H+ + NADPH + acryloyl-CoA(4-) <=> NADP+ + Propanoyl-CoA  (cytosol)
   Genes: HMPREF1486_RS28015

3. Propionyl-CoA carboxylase, EC 6.4.1.3
   ATP + Bicarbonate + Propanoyl-CoA => ADP + H+ + (S)-methylmalonyl-CoA(5-) + phosphate  (cytosol)
   Genes: HMPREF1486_RS12500 or HMPREF1486_RS15630

4. methylmalonyl-CoA epimerase, EC 5.1.99.1
   (R)-methylmalonyl-CoA(5-) <=> (S)-methylmalonyl-CoA(5-)  (cytosol)
   Genes: HMPREF1486_RS14620

5. Phosphate acetyltransferase, EC 2.3.1.8
   phosphate + Propanoyl-CoA => CoA + Propanoyl phosphate  (cytosol)
   Genes: HMPREF1486_RS14740

6. Methylmalonyl-CoA mutase, EC 5.4.99.2
   Succinyl-CoA <=> (R)-methylmalonyl-CoA(5-)  (cytosol)
   Genes: HMPREF1486_RS14700 or HMPREF1486_RS19460